superpathway of cytosolic glycolysis (plants), pyruvate dehydrogenase and TCA cycle

Organism: Brassica rapa FPsc
Source: Brapa_fpscCyc enzyme list, placed on PMN pathways by enzyme name (computationally predicted pathway/genome database)

Identifier: PWY-5464
Pathway class: Generation of Precursor Metabolites and Energy
Sub-pathways: TCA cycle II (plants and fungi); glycolysis IV (plant cytosol); pyruvate decarboxylation to acetyl CoA
Linked pathways: β-D-fructofuranose 6-phosphate -> sucrose degradation III (sucrose invertase)
Expected taxonomic range: Viridiplantae
Evidence in the reference record: author statement, experimental
References: PMID 16798850

Summary (from the reference record of this pathway):
The glycolysis pathway represented here is also known as the 'Embden-Meyerhof-Parnas pathway'. First identified in yeast cells and mammalian tissue, it is now also seen as the 'central' metabolic pathway in plants, and can be found, if at least in part, in all organisms. Glycolysis has evolved as a catabolic anaerobic pathway that fulfills two essential functions: i) it oxidizes hexoses to generate ATP, reductants and pyruvate, and ii) it is an amphibolic pathway (pathway that involves both catabolism and anabolism) because it can reversibly produce hexoses from various low-molecular weight molecules. The ultimate purpose of the pathway is to convert carbon in its reduced form in storage carbohydrates (e.g. glycogen, starch and simpler carbohydrates such as sucrose, D-glucose and D-galactose). In plants, glycolysis is the predominant pathway fueling respiration (see TCA cycle) because, unlike animal mitochondria, plant mitochondria rarely respire fatty acids. In plants, this pathway occurs in two different subcellular locations: the cytosol and plastids, which are the sites of sucrose degradation III and starch degradation II, respectively. Whereas the plastidic glycolysis pathway (see glycolysis I) is identical to the conventional microbial glycolysis, the cytosolic pathway (i.e. this pathway) is slightly modified. These pathways can interact with one another though the action of highly selective transporters present in the inner plastid envelope. In chloroplasts in the dark, as well as in plastids of non-photosynthetic tissues, the primary function of glycolysis I is the degradation of starch to generate carbon skeletons, reductants and ATP for anabolic pathways such as that of fatty acid biosynthesis initiation I via acetyl-CoA biosynthesis (from pyruvate). In the cytosol, the same products are generated from the degradation of sucrose. The pathway starts with β-D-glucose-6-phosphate, which is made available from a variety of sources (in the plant plastids, it results from starch degradation II). The first committed step of glycolysis is the reversible conversion of β-D-glucose-6-phosphate into D-fructose-6-phosphate by an hexose phosphate isomerase, which changes the pyranose configuration of glucose into the furanose configuration of fructose. The second step is catalyzed by a phosphofructokinase in the presence of ATP; this step is irreversible (in the cytosol of plants, see sucrose degradation III, an alternative enzyme uses diphosphate instead of ATP). The third step is catalyzed by an aldolase which cleaves fructose-1,6-bisphosphate into interconvertable (they are keto-enol tautomers) two three-carbon fragments: D-glyceraldehyde-3-phosphate and dihydroxyacetone phosphate. The interconversion of these tautomers is facilitated by a triose phosphate isomerase. The following reaction, which adds one phosphate residue to D-glyceraldehyde-3-phosphate to form 1,3-bisphospho-D-glycerate, is freely reversible and requires NAD+ and phosphate. The next step releases one molecule of ATP during the conversion of 1,3-bisphospho-D-glycerate into 3-phospho-D-glycerate by a Mg2+-dependent glyceraldehyde-3-phosphate kinase. The next step requires little energy change and leads to the reversible transfer of a phosphate group from the 3- to the 2-hydroxyl group of glycerate, leading to the formation of 2-phospho-D-glycerate. The removal of a molecule of water by an enolase in the presence of Mg2+ converts 2-phospho-D-glycerate into phosphoenolpyruvate. The final step of glycolysis involves the ketolization of phosphoenolpyruvate to pyruvate by a pyruvate kinase, leading to the release of a molecule of ATP. In the cytosol, there are two alternative reactions to the plastidic pathway: EC 2.7.1.90 and EC 1.2.1.9. The former represents an alternative to EC 2.7.1.11; this reaction utilizes diphosphate rather than ATP to convert D-fructose-6-phosphate to fructose-1,6-bisphosphate. The plant cytosol lacks soluble inorganic alkaline pyrophosphatases (PPiases) and, consequently, contains higher concentrations of diphosphate (up to 0.3 mM ). It has been proposed that the utilization of pyrophosphate rather than that of ATP in glycolysis is favored under nutritional Pi deprivation or oxygen deficiency [PMID 15012287]. The latter reaction, EC 1.2.1.9, provides a bypass between D-glyceraldehyde-3-phosphate and 3-phospho-D-glycerate, which allows for their conversion without phosphorylation by a non-phosphorylating glyceraldehyde 3-P dehydrogenase [PMID 15012287, 16927206]. This reaction produces NADPH but not ATP. The overall process, which requires the initial investment of one molecule of ATP to produce fructose-1,6-bisphosphate, yields four molecules of ATP and two molecules of NADH for every molecule of hexose fed to the system. The fate of the final product of glycolysis, pyruvate, depends on the state of the oxygen supply and can be consumed, for example, by the TCA cycle via the formation acetyl-CoA in aerobic conditions, or degraded to ethanol or lactate under anaerobic conditions (see sucrose degradation to ethanol and lactate (anaerobic)).

Reaction steps:
[glycolysis IV (plant cytosol)]
1. ATP + β-D-fructofuranose 6-phosphate => H+ + ADP + β-D-fructofuranose 1,6-bisphosphate (EC 2.7.1.11; 6PFRUCTPHOS-RXN)
   enzyme: 6-phosphofructokinase, encoded by Brara.I04583, Brara.J01093, Brara.F03514, Brara.H01756, Brara.C01228, Brara.B01259, Brara.C04273, Brara.A00507, Brara.A01619, Brara.A01729, Brara.J00463, Brara.F01388, Brara.A01398, Brara.A00807, Brara.I04582
2. β-D-fructofuranose 6-phosphate + diphosphate => H+ + phosphate + β-D-fructofuranose 1,6-bisphosphate (EC 2.7.1.90; 2.7.1.90-RXN)
   enzyme: diphosphate:fructose-6-phosphate 1-phosphotransferase, encoded by Brara.F01497, Brara.F00884, Brara.H02679, Brara.B02888, Brara.H02304, Brara.G03452, Brara.I02236
3. β-D-fructofuranose 1,6-bisphosphate <=> glycerone phosphate + D-glyceraldehyde 3-phosphate (EC 4.1.2.13; F16ALDOLASE-RXN)
   enzyme: fructose-bisphosphate aldolase, encoded by Brara.I03592, Brara.D02224, Brara.F03889, Brara.G01564, Brara.H01833, Brara.A01641, Brara.B03018, Brara.A00021, Brara.J02806, Brara.D00562, Brara.D01260, Brara.I04650, Brara.D02225
   follows step 1
4. glycerone phosphate <=> D-glyceraldehyde 3-phosphate (EC 5.3.1.1; TRIOSEPISOMERIZATION-RXN)
   enzyme: triose-phosphate isomerase, encoded by Brara.D00398, Brara.D01251, Brara.D00397, Brara.G01664, Brara.I04662
5. D-glyceraldehyde 3-phosphate + phosphate + NAD+ <=> H+ + 3-phospho-D-glyceroyl phosphate + NADH (EC 1.2.1.12; GAPOXNPHOSPHN-RXN)
   enzyme: glyceraldehyde-3-phosphate dehydrogenase, encoded by Brara.F01129, Brara.F00897, Brara.K00208, Brara.K01550, Brara.G02076, Brara.H02604, Brara.H00539, Brara.C03042, Brara.B02372, Brara.E03464, Brara.A03779, Brara.I05055
   follows step 3
6. 3-phospho-D-glyceroyl phosphate + ADP <=> 3-phospho-D-glycerate + ATP (EC 2.7.2.3; PHOSGLYPHOS-RXN)
   enzyme: phosphoglycerate kinase, encoded by Brara.C03433, Brara.G02075, Brara.G03672, Brara.B02376, Brara.B02375, Brara.E02825, Brara.A03317
7. D-glyceraldehyde 3-phosphate + NADP+ + H2O => 2 H+ + 3-phospho-D-glycerate + NADPH (EC 1.2.1.9; 1.2.1.9-RXN)
   enzyme: NADP-dependent glyceraldehyde-3-phosphate dehydrogenase, encoded by Brara.I04486, Brara.D01454
   follows step 4
8. 3-phospho-D-glycerate <=> 2-phospho-D-glycerate (EC 5.4.2.12; 3PGAREARR-RXN)
   enzyme: 2,3-bisphosphoglycerate-independent phosphoglycerate mutase, encoded by Brara.F03057, Brara.H02797, Brara.B03408
   follows step 6
9. 2-phospho-D-glycerate <=> phosphoenolpyruvate + H2O (EC 4.2.1.11; 2PGADEHYDRAT-RXN)
   enzyme: enolase, encoded by Brara.D02228, Brara.C01835, Brara.G03213, Brara.E01345, Brara.E00832, Brara.E01206, Brara.I03593
10. H+ + phosphoenolpyruvate + ADP => pyruvate + ATP (EC 2.7.1.40; PEPDEPHOS-RXN)
   enzyme: pyruvate kinase, encoded by Brara.I03597, Brara.D00558, Brara.I03922, Brara.F02716, Brara.I00753, Brara.C03899, Brara.K01621, Brara.F02252, Brara.C03041, Brara.G01567, Brara.E01783, Brara.E03470, Brara.C01254, Brara.C00367, Brara.A02688, Brara.A02192, Brara.J02414, Brara.J00804, Brara.J01067, Brara.A03786
[pyruvate decarboxylation to acetyl CoA]
11. coenzyme A + a [pyruvate dehydrogenase E2 protein] N6-S-acetyldihydrolipoyl-L-lysine => acetyl-CoA + a [pyruvate dehydrogenase E2 protein] N6-dihydrolipoyl-L-lysine (EC 2.3.1.12; RXN0-1133)
   enzyme: lipoate acetyltransferase, encoded by Brara.I02163, Brara.I02419, Brara.F00054, Brara.F02219, Brara.I03538, Brara.F03311, Brara.C03501, Brara.E02727, Brara.A00812, Brara.J01780, Brara.D00604, Brara.J01783
   follows step 13
12. a [pyruvate dehydrogenase E2 protein] N6-dihydrolipoyl-L-lysine + NAD+ => a [pyruvate dehydrogenase E2 protein] N6-lipoyl-L-lysine + NADH + H+ (EC 1.8.1.4; RXN0-1132)
   enzyme: dihydrolipoamide dehydrogenase, encoded by Brara.F00457, Brara.E02460, Brara.C03624, Brara.A01932, Brara.C04483
13. pyruvate + a [pyruvate dehydrogenase E2 protein] N6-lipoyl-L-lysine + H+ => a [pyruvate dehydrogenase E2 protein] N6-S-acetyldihydrolipoyl-L-lysine + CO2 (EC 1.2.4.1; RXN0-1134)
   enzyme: pyruvate:[dihydrolipoyllysine-residue acetyltransferase]-lipoyllysine 2-oxidoreductase, encoded by Brara.I03184, Brara.G00954, Brara.H01911, Brara.G00955, Brara.G02939, Brara.B01576, Brara.J00575, Brara.C01510, Brara.J00071, Brara.A02215, Brara.I02842, Brara.I05589
[TCA cycle II (plants and fungi)]
14. fumarate + H2O <=> (S)-malate (EC 4.2.1.2; FUMHYDR-RXN)
   enzyme: fumarase C, encoded by Brara.E00043, Brara.A03866, Brara.D02845
   follows step 22
15. (S)-malate + NAD+ <=> oxaloacetate + NADH + H+ (EC 1.1.1.37; MALATE-DEH-RXN)
   enzyme: malate dehydrogenase, encoded by Brara.I00951, Brara.D01361, Brara.F00129, Brara.C02902, Brara.F01962, Brara.F02765, Brara.F01748, Brara.G00095, Brara.H03050, Brara.B00322, Brara.H00143, Brara.E01474, Brara.G02201, Brara.B01152, Brara.B00420, Brara.C00470, Brara.J02369, Brara.J01219, Brara.C01143, Brara.J00254, Brara.J01098, Brara.I00034, Brara.I01782
16. acetyl-CoA + H2O + oxaloacetate => citrate + coenzyme A + H+ (EC 2.3.3.3, 2.3.3.16, 2.3.3.1; CITSYN-RXN)
   enzyme: citrate synthase, encoded by Brara.D02688, Brara.D00186, Brara.I04049, Brara.I04050, Brara.C02257, Brara.G01816, Brara.D00223
17. citrate <=> cis-aconitate + H2O (EC 4.2.1.3; ACONITATEDEHYDR-RXN)
   enzyme: aconitase, encoded by Brara.G00449, Brara.H01624, Brara.H01533, Brara.C04047, Brara.A00261
18. cis-aconitate + H2O <=> D-threo-isocitrate (EC 4.2.1.3; ACONITATEHYDR-RXN)
   enzyme: aconitase, encoded by Brara.G00449, Brara.H01624, Brara.H01533, Brara.C04047, Brara.A00261
19. NAD+ + D-threo-isocitrate => 2-oxoglutarate + NADH + CO2 (EC 1.1.1.286, 1.1.1.41; ISOCITRATE-DEHYDROGENASE-NAD+-RXN)
   enzyme: isocitrate dehydrogenase, encoded by Brara.J02828, Brara.F01871, Brara.C00634, Brara.G01795, Brara.H01641, Brara.H01148, Brara.B01635, Brara.G02619, Brara.G00292, Brara.E03065, Brara.B00089, Brara.C00103, Brara.A00306
20. 2-oxoglutarate + coenzyme A + NAD+ => succinyl-CoA + CO2 + NADH (EC 1.2.1.105; 2OXOGLUTARATEDEH-RXN)
   no enzyme is linked to this step in the database
21. succinyl-CoA + ADP + phosphate <=> succinate + coenzyme A + ATP (EC 6.2.1.5; SUCCCOASYN-RXN)
   enzyme: succinyl-CoA synthetase, encoded by Brara.I01256, Brara.J02435, Brara.G00037, Brara.C04182, Brara.G02721, Brara.C00341, Brara.B00277
22. an electron-transfer quinone + succinate [in] <=> an electron-transfer quinol + fumarate [in] (EC 1.3.5.1; RXN-14971; location: inner membrane (sensu Gram-negative Bacteria))
   enzyme: succinate dehydrogenase, encoded by Brara.F01720, Brara.I00885, Brara.F00529, Brara.I00286, Brara.C02331, Brara.F02497, Brara.F03209, Brara.H00407, Brara.H02871, Brara.G01491, Brara.C02338, Brara.G01230, Brara.E00129, Brara.B04003, Brara.B03937, Brara.B03292, Brara.E00137, Brara.J02373, Brara.J00539

Genes (197): Brara.I04583, Brara.J01093, Brara.F03514, Brara.H01756, Brara.C01228, Brara.B01259, Brara.C04273, Brara.A00507, Brara.A01619, Brara.A01729, Brara.J00463, Brara.F01388, Brara.A01398, Brara.A00807, Brara.I04582, Brara.F01497, Brara.F00884, Brara.H02679, Brara.B02888, Brara.H02304, Brara.G03452, Brara.I02236, Brara.I03592, Brara.D02224, Brara.F03889, Brara.G01564, Brara.H01833, Brara.A01641, Brara.B03018, Brara.A00021, Brara.J02806, Brara.D00562, Brara.D01260, Brara.I04650, Brara.D02225, Brara.D00398, Brara.D01251, Brara.D00397, Brara.G01664, Brara.I04662, Brara.F01129, Brara.F00897, Brara.K00208, Brara.K01550, Brara.G02076, Brara.H02604, Brara.H00539, Brara.C03042, Brara.B02372, Brara.E03464, Brara.A03779, Brara.I05055, Brara.C03433, Brara.G02075, Brara.G03672, Brara.B02376, Brara.B02375, Brara.E02825, Brara.A03317, Brara.I04486, Brara.D01454, Brara.F03057, Brara.H02797, Brara.B03408, Brara.D02228, Brara.C01835, Brara.G03213, Brara.E01345, Brara.E00832, Brara.E01206, Brara.I03593, Brara.I03597, Brara.D00558, Brara.I03922, Brara.F02716, Brara.I00753, Brara.C03899, Brara.K01621, Brara.F02252, Brara.C03041, Brara.G01567, Brara.E01783, Brara.E03470, Brara.C01254, Brara.C00367, Brara.A02688, Brara.A02192, Brara.J02414, Brara.J00804, Brara.J01067, Brara.A03786, Brara.I02163, Brara.I02419, Brara.F00054, Brara.F02219, Brara.I03538, Brara.F03311, Brara.C03501, Brara.E02727, Brara.A00812, Brara.J01780, Brara.D00604, Brara.J01783, Brara.F00457, Brara.E02460, Brara.C03624, Brara.A01932, Brara.C04483, Brara.I03184, Brara.G00954, Brara.H01911, Brara.G00955, Brara.G02939, Brara.B01576, Brara.J00575, Brara.C01510, Brara.J00071, Brara.A02215, Brara.I02842, Brara.I05589, Brara.E00043, Brara.A03866, Brara.D02845, Brara.I00951, Brara.D01361, Brara.F00129, Brara.C02902, Brara.F01962, Brara.F02765, Brara.F01748, Brara.G00095, Brara.H03050, Brara.B00322, Brara.H00143, Brara.E01474, Brara.G02201, Brara.B01152, Brara.B00420, Brara.C00470, Brara.J02369, Brara.J01219, Brara.C01143, Brara.J00254, Brara.J01098, Brara.I00034, Brara.I01782, Brara.D02688, Brara.D00186, Brara.I04049, Brara.I04050, Brara.C02257, Brara.G01816, Brara.D00223, Brara.G00449, Brara.H01624, Brara.H01533, Brara.C04047, Brara.A00261, Brara.J02828, Brara.F01871, Brara.C00634, Brara.G01795, Brara.H01641, Brara.H01148, Brara.B01635, Brara.G02619, Brara.G00292, Brara.E03065, Brara.B00089, Brara.C00103, Brara.A00306, Brara.I01256, Brara.J02435, Brara.G00037, Brara.C04182, Brara.G02721, Brara.C00341, Brara.B00277, Brara.F01720, Brara.I00885, Brara.F00529, Brara.I00286, Brara.C02331, Brara.F02497, Brara.F03209, Brara.H00407, Brara.H02871, Brara.G01491, Brara.C02338, Brara.G01230, Brara.E00129, Brara.B04003, Brara.B03937, Brara.B03292, Brara.E00137, Brara.J02373, Brara.J00539
